A KEGG organism pathway
Organism: Erythrobacter sp. THAF29 (Prokaryotes > Bacteria > Alphaproteobacteria > Erythrobacter)
The steps and any description are KEGG's general ones. This genome's genes are matched to them by orthology.

## Reactions
- Dolichyl phosphate D-mannose + [Protein]-L-serine <=> Dolichyl phosphate + G13027 (R07620, EC 2.4.1.109). Catalysed by dolichyl-phosphate-mannose-protein mannosyltransferase: pmt (FIU90_12160).

This pathway is Other types of O-glycan biosynthesis - Erythrobacter sp. THAF29.
KEGG pathway erf00514
Class: Metabolism > Glycan biosynthesis and metabolism

O-linked glycosylation is the attachment of monosaccharides to the hydroxyl groups of amino acids, mostly serine and threonine, and is found in eukaryotes, archaea and bacteria. O-glycans exhibit diverse types of modifications where the innermost monosaccharide is N-acetylgalactosamine (map00512), mannose in mammals (map00515), and others (this map) including N-acetylglucosamine, fucose, glucose, galactose, mannose in yeast and arabinose in plants.
